MapMan bin: External stimuli response > light > UV-A/blue light > phototropin-mediated photoperception > phototropin photoreceptor
Species: Tripterygium wilfordii
Database: MapMan bin assignment (PLAZA 5.0)
Identifier: 26.1.2.2.1
Parent bin: External stimuli response > light > UV-A/blue light > phototropin-mediated photoperception

Genes assigned to this bin (2):
- TWI75G1332
- TWI79G0967
